RNA biosynthesis > transcriptional regulation > C2C2 transcription factor superfamily > transcription factor (YABBY)
Zoysia japonica ssp. nagirizaki, MapMan bin assignment (PLAZA 5.0)

Identifier: 15.5.1.4
Parent bin: RNA biosynthesis > transcriptional regulation > C2C2 transcription factor superfamily

Genes assigned to this bin (10):
Zjn_sc00002.1.g10250.1.am.mk Zjn_sc00003.1.g08170.1.am.mk Zjn_sc00008.1.g10410.1.sm.mk Zjn_sc00022.1.g07470.1.sm.mk Zjn_sc00056.1.g03470.1.sm.mk Zjn_sc00065.1.g00770.1.cf.mkhc Zjn_sc00088.1.g00850.1.sm.mkhc Zjn_sc00092.1.g01850.1.am.mk Zjn_sc00092.1.g01860.1.am.mk Zjn_sc00105.1.g00730.1.sm.mkhc
